MapMan bin: RNA biosynthesis > transcriptional regulation > transcription factor (ARID)
Species: Lonicera japonica
Database: MapMan bin assignment (PLAZA 5.0)
Identifier: 15.5.25
Parent bin: RNA biosynthesis > transcriptional regulation

Genes assigned to this bin (3):
- Lj2C182T8
- Lj4C813T10
- Lj5C170G8
